MapMan bin: RNA processing > pre-mRNA splicing > spliceosome-associated non-snRNP factor activities > splicing factor (SLU7)
Species: Schrenkiella parvula
Database: MapMan bin assignment (PLAZA 5.0)
Identifier: 16.2.6.9
Parent bin: RNA processing > pre-mRNA splicing > spliceosome-associated non-snRNP factor activities

Genes assigned to this bin (4):
- Sp5g18770
- SpUn0003_0030
- Sp7g18290
- SpUn0641_0020
